A KEGG organism pathway
Organism: Sulfobacillus acidophilus TPY (Prokaryotes > Bacteria > Clostridia > Sulfobacillus)
Projected from a reference pathway through KEGG orthologs, so not all of it need apply to this organism.

Interactions and regulation (reference wiring, genes placed by orthology):
* Key: -> activation, -| inhibition, => induced expression, =| repressed expression, --- binding, -+- dissociation, ..> indirect effect, -/- lost interaction, ... state change.
* Orthophosphate is linked to phoR/TPY_0464 [phoR] (relation type not given)
* phoR/TPY_0464 [phoR] -> vicR (phosphorylation)
* Potassium cation -> kdpD/TPY_3242 [kdpD]
* kdpD/TPY_3242 [kdpD] -> kdpE (phosphorylation)
* kdpE => kdpA/TPY_0466 [kdpA]; kdpB/TPY_0467 [kdpB]; kdpC
* Zinc cation/Lead is linked to hydH (relation type not given)
* Hydrogen is linked to the complex of TPY_2295 [hupU] + TPY_2294 [hupV] (relation type not given)
* the complex of cheA + mcp/pilJ/TPY_0311 [mcp] + TPY_2487 [cheW] -> cheY; cheB (phosphorylation)
* cheB -| mcp/pilJ/TPY_0311 [mcp] (demethylation)
* cheR -> mcp/pilJ/TPY_0311 [mcp] (methylation)
* lytS -> lytT (phosphorylation)

Genes:
* dnaA (TPY_0001): chromosomal replication initiator protein DnaA [K02313]
* TPY_0311: methyl-accepting chemotaxis protein [K03406]
* mcp (TPY_0451): methyl-accepting chemotaxis sensory transducer [K03406]
* TPY_0455: CRP/FNR family transcriptional regulator, cyclic AMP receptor protein [K10914]
* TPY_0464: hypothetical protein [K07636; EC 2.7.13.3]
* kdpE (TPY_0465): two component transcriptional regulator, winged helix family [K07667]
* TPY_0466: potassium-transporting ATPase potassium-binding subunit [K01546]
* TPY_0467: K+-transporting ATPase, B subunit [K01547; EC 7.2.2.6]
* kdpC (TPY_0468): potassium-transporting ATPase, C subunit [K01548]
* TPY_0627: two-component system, OmpR family, response regulator VicR [K07668]
* hydH (TPY_0682): KinA [K07709; EC 2.7.13.3]
* TPY_0771: HtrA2 peptidase [K04771; EC 3.4.21.107]
* glnA (TPY_0887): L-glutamine synthetase [K01915; EC 6.3.1.2]
* atoB (TPY_0957): acetyl-CoA acetyltransferase [K00626; EC 2.3.1.9]
* virB11 (TPY_1003): putative type IV secretion NTPase [K02283; EC 7.4.2.8]
* glnA (TPY_1054): glutamine synthetase, type I [K01915; EC 6.3.1.2]
* TPY_1315: protein tyrosine phosphatase [K25307; EC 3.1.3.48]
* glnA (TPY_1470): L-glutamine synthetase [K01915; EC 6.3.1.2]
* lytT (TPY_1485): two-component response regulator [K07705]
* lytS (TPY_1486): two-component sensor histidine kinase [K07704; EC 2.7.13.3]
* sfcA (TPY_1489): Malate dehydrogenase (oxaloacetate-decarboxylating) [K00027; EC 1.1.1.38]
* vicR (TPY_1505): two component transcriptional regulator [K07658]
* phoR (TPY_1506): sensory box histidine kinase [K07636; EC 2.7.13.3]
* pstS (TPY_1507): phosphate binding protein [K02040]
* cydA (TPY_1817): cytochrome bd ubiquinol oxidase subunit I [K00425; EC 7.1.1.7]
* cydB (TPY_1818): cytochrome d ubiquinol oxidase, subunit II [K00426; EC 7.1.1.7]
* atoB (TPY_1835): acetyl-CoA acetyltransferase [K00626; EC 2.3.1.9]
* cydB (TPY_1842): cytochrome d ubiquinol oxidase, subunit II [K00426; EC 7.1.1.7]
* cydA (TPY_1843): cytochrome bd ubiquinol oxidase subunit I [K00425; EC 7.1.1.7]
* pilJ (TPY_1904): methyl-accepting chemotaxis sensory transducer [K03406]
* hyaC (TPY_2249): ni/Fe-hydrogenase, B-type cytochrome subunit [K03620]
* TPY_2294: nickel-dependent hydrogenase large subunit [K23549; EC 1.12.99.6]
* TPY_2295: hydrogenase (NiFe) small subunit HydA [K23548; EC 1.12.99.6]
* motA (TPY_2406): flagellar motor component [K02556]
* cheR (TPY_2481): chemotaxis protein methyltransferase CheR [K00575; EC 2.1.1.80]
* cheB (TPY_2482): response regulator receiver modulated CheB methylesterase [K03412; EC 3.1.1.61, 3.5.1.44]
* cheY (TPY_2485): two-component response regulator involved in modulation of flagellar, CheY [K03413]
* cheA (TPY_2486): CheA signal transduction histidine kinase [K03407; EC 2.7.13.3]
* TPY_2487: purine-binding chemotaxis protein CheW [K03408]
* fliC (TPY_2528): flagellin [K02406]
* TPY_2655: component of type IV pilus [K02283; EC 7.4.2.8]
* TPY_2695: hypothetical protein [K02283; EC 7.4.2.8]
* pstS (TPY_2845): phosphate ABC transporter, periplasmic phosphate-binding protein PstS [K02040]
* TPY_3066: pilus assembly protein CpaE [K02282]
* tadC (TPY_3068): Type II secretion system F domain protein [K12511]
* tadB (TPY_3069): Type II secretion system F domain protein [K12510]
* cpaF (TPY_3070): type II secretion system protein E [K02283; EC 7.4.2.8]
* TPY_3071: pilus assembly protein Flp/PilA [K02651]
* TPY_3072: pilus assembly protein CpaB [K02279]
* fnr (TPY_3076): CRP/FNR family transcriptional regulator [K10914]
* TPY_3080: ubiquinol-cytochrome c reductase cytochrome b subunit [K00412]
* TPY_3081: cytochrome oxidase assembly [K02259; EC 1.17.99.9]
* mcp (TPY_3086): methyl-accepting chemotaxis sensory transducer with Cache sensor [K03406]
* rpoN (TPY_3186): DNA-directed RNA polymerase sigma 54 factor [K03092]
* kdpD (TPY_3241): Osmosensitive K channel His kinase sensor [K07646; EC 2.7.13.3]
* TPY_3242: Osmosensitive K channel His kinase sensor [K07646; EC 2.7.13.3]
* kdpC (TPY_3243): Potassium-transporting ATPase [K01548]
* kdpB (TPY_3244): ATP-hydrolysing P-type ATPase subunit KdpB [K01547; EC 7.2.2.6]
* kdpA (TPY_3245): potassium-transporting ATPase, A subunit [K01546]
* spo0A (TPY_3283): response regulator [K07699]
* TPY_3489: serine protease Do [K04771; EC 3.4.21.107]
* cydA (TPY_3556): cytochrome bd ubiquinol oxidase subunit I [K00425; EC 7.1.1.7]
* cydB (TPY_3557): cytochrome d ubiquinol oxidase, subunit II [K00426; EC 7.1.1.7]
* sfcA (TPY_3584): malate dehydrogenase [K00027; EC 1.1.1.38]
* narX (TPY_3594): signal transduction histidine kinase, nitrate/nitrite-specific, NarQ [K07777; EC 2.7.13.3]
* TPY_3795: putative serine protease Do [K04771; EC 3.4.21.107]

Compounds on the reference map, across all species:
Oxygen; Orthophosphate; Pyruvate; L-Glutamate; D-Glucose; Manganese; Oxaloacetate; Zinc cation; Succinate; L-Aspartate; L-Glutamine; Copper; Nitrite; D-Glucose 6-phosphate; Fumarate; (S)-Malate; Citrate; Acetoacetate; CO; Potassium cation; Nitrate; Hydrogen; Nickel; Magnesium cation; Ubiquinone; Nitric oxide; L-Noradrenaline; Nitrogen; L-Adrenaline; Menaquinone; L-Fucose; Trimethylamine N-oxide; Bacitracin; Tetrathionate; (3R)-3-Hydroxydodecanoyl-[acyl-carrier protein]; 2-Demethylmenaquinone; Fe-enterobactin; Vancomycin; Lead; Polymyxin B; N-(3-(S)-Hydroxybutyryl)homoserine lactone; 3-Hydroxy-palmitic acid methyl ester; Ramoplanin A2; Colistin sulfate; Fe3+; AI-2; 3',5'-Cyclic diGMP; CAI-1; 12-Methyltetradecanoic acid; cis-11-Methyl-2-dodecenoic acid; AIP-1; CSP; AIP-2; AIP-3; AIP-4; AgrD1 peptide

The pathway described above: Two-component system - Sulfobacillus acidophilus TPY
KEGG pathway say02020
Class: Environmental Information Processing > Signal transduction

Two-component signal transduction systems enable bacteria to sense, respond, and adapt to changes in their environment or in their intracellular state. Each two-component system consists of a sensor protein-histidine kinase (HK) and a response regulator (RR). In the prototypical two-component pathway, the sensor HK phosphorylates its own conserved His residue in response to a signal(s) in the environment. Subsequently, the phosphoryl group of HK is transferred onto a specific Asp residue on the RR. The activated RR can then effect changes in cellular physiology, often by regulating gene expression. Two-component pathways thus often enable cells to sense and respond to stimuli by inducing changes in transcription.

Related pathways:
* Oxidative phosphorylation; Peptidoglycan biosynthesis; Nitrogen metabolism; Bacterial chemotaxis; Flagellar assembly; Bacterial secretion system
